A KEGG organism pathway
Organism: Plantibacter flavus (Prokaryotes > Bacteria > Actinomycetota > Plantibacter)
Genes are placed on KEGG's reference pathway by orthology. The organism may not use every step.
Only part of this genome's gene assignments is listed here.

## Reactions
- 3-Aminopropanal => beta-Alanine. 3-Aminopropanal + NAD+ + H2O <=> beta-Alanine + NADH + H+ (R00904, EC 1.2.1.3). Catalysed by aldehyde dehydrogenase (NAD+): BWO91_12160.
- 4-Aminobutyraldehyde => 4-Aminobutanoate. 4-Aminobutyraldehyde + NAD+ + H2O <=> 4-Aminobutanoate + NADH + H+ (R02549, EC 1.2.1.3). Catalysed by aldehyde dehydrogenase (NAD+): BWO91_12160.
- 1,3-Diaminopropane => 3-Aminopropanal. 1,3-Diaminopropane + Oxygen + H2O <=> 3-Aminopropanal + Ammonia + Hydrogen peroxide (R03139, EC 1.4.3.21). Catalysed by primary-amine oxidase: BWO91_19565.

The pathway described above: beta-Alanine metabolism - Plantibacter flavus
KEGG pathway pflu00410
Class: Metabolism > Metabolism of other amino acids
